Purine metabolism - Mucinivorans hirudinis
KEGG pathway rbc00230
Organism: Mucinivorans hirudinis (Prokaryotes > Bacteria > Bacteroidota > Mucinivorans)
Derived from the reference map by orthology, which does not show that the pathway is active here.
Class: Metabolism > Nucleotide metabolism

Guanine ribonucleotide biosynthesis, IMP => GDP,GTP (module M00050, complete in this genome):
(1) IMP => Xanthosine 5'-phosphate. IMP + NAD+ + H2O <=> Xanthosine 5'-phosphate + NADH + H+ (R01130, EC 1.1.1.205). Catalysed by IMP dehydrogenase: BN938_1607.
(2) Xanthosine 5'-phosphate => GMP. ATP + Xanthosine 5'-phosphate + Ammonia <=> AMP + Diphosphate + GMP (R01230, EC 6.3.5.2). Catalysed by GMP synthase (glutamine-hydrolysing): BN938_2033. Alternatively: ATP + Xanthosine 5'-phosphate + L-Glutamine + H2O <=> AMP + Diphosphate + GMP + L-Glutamate (R01231, EC 6.3.5.2). Catalysed by GMP synthase (glutamine-hydrolysing): BN938_2033.
(3) GMP <=> GDP. ATP + GMP <=> ADP + GDP (R00332, EC 2.7.4.8). Catalysed by guanylate kinase: BN938_2013, BN938_1741.
(4) GDP <=> GTP. ATP + GDP <=> ADP + GTP (R00330, EC 2.7.4.6). Catalysed by nucleoside-diphosphate kinase: BN938_2318.

Adenine ribonucleotide biosynthesis, IMP => ADP,ATP (module M00049, complete in this genome):
(1) IMP => N6-(1,2-Dicarboxyethyl)-AMP. GTP + IMP + L-Aspartate <=> GDP + Orthophosphate + N6-(1,2-Dicarboxyethyl)-AMP (R01135, EC 6.3.4.4). Catalysed by adenylosuccinate synthase: BN938_3016.
(2) N6-(1,2-Dicarboxyethyl)-AMP => AMP. N6-(1,2-Dicarboxyethyl)-AMP <=> Fumarate + AMP (R01083, EC 4.3.2.2). Catalysed by adenylosuccinate lyase: BN938_0179.
(3) AMP <=> ADP. ATP + AMP <=> 2 ADP (R00127, EC 2.7.4.3). Catalysed by adenylate kinase: BN938_1032.
(4) ADP <=> ATP. ATP + NDP <=> ADP + Nucleoside triphosphate (R00331, EC 2.7.4.6). Catalysed by nucleoside-diphosphate kinase: BN938_2318.

De novo purine biosynthesis, PRPP + glutamine => IMP (module M00048, partly present):
(1) 5-Phospho-alpha-D-ribose 1-diphosphate + L-Glutamine => 5-Phosphoribosylamine. 5-Phosphoribosylamine + Diphosphate + L-Glutamate <=> L-Glutamine + 5-Phospho-alpha-D-ribose 1-diphosphate + H2O (R01072, EC 2.4.2.14). Catalysed by amidophosphoribosyltransferase: BN938_3000.
(2) 5-Phosphoribosylamine => 5'-Phosphoribosylglycinamide. ATP + 5-Phosphoribosylamine + Glycine <=> ADP + Orthophosphate + 5'-Phosphoribosylglycinamide (R04144, EC 6.3.4.13). Catalysed by phosphoribosylamine---glycine ligase: BN938_1587.
(3) 5'-Phosphoribosylglycinamide => 5'-Phosphoribosyl-N-formylglycinamide. 10-Formyltetrahydrofolate + 5'-Phosphoribosylglycinamide <=> Tetrahydrofolate + 5'-Phosphoribosyl-N-formylglycinamide (R04325, EC 2.1.2.2). Catalysed by phosphoribosylglycinamide formyltransferase 1: BN938_2040.
(4) 5'-Phosphoribosyl-N-formylglycinamide => 2-(Formamido)-N1-(5'-phosphoribosyl)acetamidine. ATP + 5'-Phosphoribosyl-N-formylglycinamide + L-Glutamine + H2O <=> ADP + Orthophosphate + 2-(Formamido)-N1-(5'-phosphoribosyl)acetamidine + L-Glutamate (R04463, EC 6.3.5.3). Catalysed by phosphoribosylformylglycinamidine synthase: BN938_1637.
(5) 2-(Formamido)-N1-(5'-phosphoribosyl)acetamidine => Aminoimidazole ribotide. ATP + 2-(Formamido)-N1-(5'-phosphoribosyl)acetamidine <=> ADP + Orthophosphate + Aminoimidazole ribotide (R04208, EC 6.3.3.1). Catalysed by phosphoribosylformylglycinamidine cyclo-ligase: BN938_1409.
(6) Aminoimidazole ribotide => 5-Carboxyamino-1-(5-phospho-D-ribosyl)imidazole. Reaction R07404. No gene is listed for this step.
(7) 5-Carboxyamino-1-(5-phospho-D-ribosyl)imidazole <=> 1-(5-Phospho-D-ribosyl)-5-amino-4-imidazolecarboxylate (R07405, EC 5.4.99.18). Catalysed by 5-(carboxyamino)imidazole ribonucleotide mutase: BN938_2273.
(8) 1-(5-Phospho-D-ribosyl)-5-amino-4-imidazolecarboxylate <=> 1-(5'-Phosphoribosyl)-5-amino-4-(N-succinocarboxamide)-imidazole. ATP + 1-(5-Phospho-D-ribosyl)-5-amino-4-imidazolecarboxylate + L-Aspartate <=> ADP + Orthophosphate + 1-(5'-Phosphoribosyl)-5-amino-4-(N-succinocarboxamide)-imidazole (R04591, EC 6.3.2.6). Catalysed by phosphoribosylaminoimidazole-succinocarboxamide synthase: BN938_1047.
(9) 1-(5'-Phosphoribosyl)-5-amino-4-(N-succinocarboxamide)-imidazole <=> 1-(5'-Phosphoribosyl)-5-amino-4-imidazolecarboxamide. 1-(5'-Phosphoribosyl)-5-amino-4-(N-succinocarboxamide)-imidazole <=> Fumarate + 1-(5'-Phosphoribosyl)-5-amino-4-imidazolecarboxamide (R04559, EC 4.3.2.2). Catalysed by adenylosuccinate lyase: BN938_0179.
(10) 1-(5'-Phosphoribosyl)-5-amino-4-imidazolecarboxamide => 1-(5'-Phosphoribosyl)-5-formamido-4-imidazolecarboxamide. 10-Formyltetrahydrofolate + 1-(5'-Phosphoribosyl)-5-amino-4-imidazolecarboxamide <=> Tetrahydrofolate + 1-(5'-Phosphoribosyl)-5-formamido-4-imidazolecarboxamide (R04560, EC 2.1.2.3). Catalysed by phosphoribosylaminoimidazolecarboxamide formyltransferase / IMP cyclohydrolase: BN938_2018.
(11) 1-(5'-Phosphoribosyl)-5-formamido-4-imidazolecarboxamide <=> IMP. IMP + H2O <=> 1-(5'-Phosphoribosyl)-5-formamido-4-imidazolecarboxamide (R01127, EC 3.5.4.10). Catalysed by phosphoribosylaminoimidazolecarboxamide formyltransferase / IMP cyclohydrolase: BN938_2018.

Deoxyribonucleotide biosynthesis, ADP/GDP/CDP/UDP => dATP/dGTP/dCTP/dUTP (module M00053, partly present):
(1) ADP => dADP. dADP + Thioredoxin disulfide + H2O <=> Thioredoxin + ADP (R02017, EC 1.17.4.1). Catalysed by ribonucleoside-diphosphate reductase alpha chain: BN938_2877.
(2) dADP <=> dATP. ATP + dADP <=> ADP + dATP (R01137, EC 2.7.4.6). Catalysed by nucleoside-diphosphate kinase: BN938_2318.
(3) New starting compound: GDP => dGDP. dGDP + Thioredoxin disulfide + H2O <=> GDP + Thioredoxin (R02019, EC 1.17.4.1). Catalysed by ribonucleoside-diphosphate reductase alpha chain: BN938_2877.
(4) dGDP <=> dGTP. ATP + dGDP <=> ADP + dGTP (R01857, EC 2.7.4.6). Catalysed by nucleoside-diphosphate kinase: BN938_2318.
(5) New starting compound: CDP => dCDP. dCDP + Thioredoxin disulfide + H2O <=> Thioredoxin + CDP (R02024, EC 1.17.4.1). Catalysed by ribonucleoside-diphosphate reductase alpha chain: BN938_2877.
(6) dCDP => dCTP. ATP + dCDP <=> ADP + dCTP (R02326, EC 2.7.4.6). Catalysed by nucleoside-diphosphate kinase: BN938_2318.
(7) New starting compound: UDP => dUDP. dUDP + Thioredoxin disulfide + H2O <=> Thioredoxin + UDP (R02018, EC 1.17.4.1). Catalysed by ribonucleoside-diphosphate reductase alpha chain: BN938_2877.
(8) dUDP => dUTP. ATP + dUDP <=> ADP + dUTP (R02331, EC 2.7.4.6). Catalysed by nucleoside-diphosphate kinase: BN938_2318.

Guanine ribonucleotide degradation, GMP => Urate (module M00959, partly present):
(1) GMP => Guanosine. GMP + H2O <=> Guanosine + Orthophosphate (R01227, EC 3.1.3.5). Catalysed by 5'/3'-nucleotidase: BN938_2853.
(2) Guanosine <=> Guanine. Guanosine + Orthophosphate <=> Guanine + alpha-D-Ribose 1-phosphate (R02147, EC 2.4.2.1). Catalysed by purine-nucleoside phosphorylase: BN938_1551.
(3) Guanine => Xanthine. Reaction R01676. No gene is listed for this step.
(4) Xanthine => Urate. Reaction R02103 or R02107. No gene is listed for this step.

Further reactions:
IMP => Inosine. IMP + H2O <=> Inosine + Orthophosphate (R01126, EC 3.1.3.5). Catalysed by 5'/3'-nucleotidase: BN938_2853.
AMP => Adenosine. AMP + H2O <=> Adenosine + Orthophosphate (R00183, EC 3.1.3.5). Catalysed by 5'/3'-nucleotidase: BN938_2853.
Inosine <=> Hypoxanthine. Inosine + Orthophosphate <=> Hypoxanthine + alpha-D-Ribose 1-phosphate (R01863, EC 2.4.2.1). Catalysed by purine-nucleoside phosphorylase: BN938_1551.
D-Ribose 5-phosphate => 5-Phospho-alpha-D-ribose 1-diphosphate. ATP + D-Ribose 5-phosphate <=> AMP + 5-Phospho-alpha-D-ribose 1-diphosphate (R01049, EC 2.7.6.1). Catalysed by ribose-phosphate pyrophosphokinase: BN938_3026.
Hypoxanthine => IMP. IMP + Diphosphate <=> Hypoxanthine + 5-Phospho-alpha-D-ribose 1-diphosphate (R01132, EC 2.4.2.8). Catalysed by hypoxanthine phosphoribosyltransferase: BN938_1643.
Adenine <=> Deoxyadenosine. Deoxyadenosine + Orthophosphate <=> Adenine + 2-Deoxy-D-ribose 1-phosphate (R02557, EC 2.4.2.1). Catalysed by purine-nucleoside phosphorylase: BN938_1551.
Deoxyadenosine => dAMP. ATP + Deoxyadenosine <=> ADP + dAMP (R02089, EC 2.7.1.76). Catalysed by deoxyadenosine/deoxycytidine kinase: BN938_0070.
dAMP <=> dADP. ATP + dAMP <=> ADP + dADP (R01547, EC 2.7.4.3). Catalysed by adenylate kinase: BN938_1032.
dAMP <=> Deoxyadenosine. dAMP + H2O <=> Deoxyadenosine + Orthophosphate (R02088, EC 3.1.3.5). Catalysed by 5'/3'-nucleotidase: BN938_2853.
Deoxyinosine <=> Hypoxanthine. Deoxyinosine + Orthophosphate <=> Hypoxanthine + 2-Deoxy-D-ribose 1-phosphate (R02748, EC 2.4.2.1). Catalysed by purine-nucleoside phosphorylase: BN938_1551.
Adenosine <=> Adenine. Adenosine + Orthophosphate <=> Adenine + alpha-D-Ribose 1-phosphate (R01561, EC 2.4.2.1). Catalysed by purine-nucleoside phosphorylase: BN938_1551.
Xanthine => Xanthosine 5'-phosphate. Xanthosine 5'-phosphate + Diphosphate <=> Xanthine + 5-Phospho-alpha-D-ribose 1-diphosphate (R02142, EC 2.4.2.8). Catalysed by hypoxanthine phosphoribosyltransferase: BN938_1643.
Xanthosine 5'-phosphate => Xanthosine. Xanthosine 5'-phosphate + H2O <=> Xanthosine + Orthophosphate (R02719, EC 3.1.3.5). Catalysed by 5'/3'-nucleotidase: BN938_2853.
Xanthosine <=> Xanthine. Xanthosine + Orthophosphate <=> Xanthine + alpha-D-Ribose 1-phosphate (R02297, EC 2.4.2.1). Catalysed by purine-nucleoside phosphorylase: BN938_1551.
ATP => dATP. ATP + Formate <=> dATP + CO2 + H2O (R11634, EC 1.1.98.6). Catalysed by ribonucleoside-triphosphate reductase (formate): BN938_2857.
Guanine => GMP. GMP + Diphosphate <=> Guanine + 5-Phospho-alpha-D-ribose 1-diphosphate (R01229, EC 2.4.2.8). Catalysed by hypoxanthine phosphoribosyltransferase: BN938_1643.
dGTP => dGMP. dGTP + H2O <=> dGMP + Diphosphate (R01855, EC 3.6.1.-). Catalysed by XTP/dITP diphosphohydrolase: BN938_1675.
dGMP <=> Deoxyguanosine. dGMP + H2O <=> Deoxyguanosine + Orthophosphate (R01968, EC 3.1.3.5). Catalysed by 5'/3'-nucleotidase: BN938_2853.
dGMP <=> dGDP. ATP + dGMP <=> ADP + dGDP (R02090, EC 2.7.4.8). Catalysed by guanylate kinase: BN938_2013, BN938_1741.
N6-Succino-2-amino-2'-deoxyadenylate => dZMP. N6-Succino-2-amino-2'-deoxyadenylate <=> dZMP + Fumarate (R12851, EC 4.3.2.2). Catalysed by adenylosuccinate lyase: BN938_0179.
dZMP => dZDP. dZMP + ATP <=> dZDP + ADP (R12852, EC 2.7.4.8). Catalysed by guanylate kinase: BN938_2013, BN938_1741.
dZDP => dZTP. dZDP + ATP <=> dZTP + ADP (R12853, EC 2.7.4.6). Catalysed by nucleoside-diphosphate kinase: BN938_2318.
Deoxyguanosine <=> Guanine. Deoxyguanosine + Orthophosphate <=> Guanine + 2-Deoxy-D-ribose 1-phosphate (R01969, EC 2.4.2.1). Catalysed by purine-nucleoside phosphorylase: BN938_1551.
dGTP => Deoxyguanosine. dGTP + H2O <=> Deoxyguanosine + Triphosphate (R01856, EC 3.1.5.1). Catalysed by dGTPase: BN938_0362.
GTP => Guanosine 3'-diphosphate 5'-triphosphate. ATP + GTP <=> AMP + Guanosine 3'-diphosphate 5'-triphosphate (R00429, EC 2.7.6.5). Catalysed by GTP diphosphokinase / guanosine-3',5'-bis(diphosphate) 3'-diphosphatase: BN938_1208, BN938_0865.
Guanosine 3'-diphosphate 5'-triphosphate <=> Guanosine 3',5'-bis(diphosphate). Guanosine 3'-diphosphate 5'-triphosphate + H2O <=> Guanosine 3',5'-bis(diphosphate) + Orthophosphate (R03409, EC 3.6.1.11, 3.6.1.40). Catalysed by exopolyphosphatase / guanosine-5'-triphosphate,3'-diphosphate pyrophosphatase: BN938_2216.
Guanosine 3',5'-bis(diphosphate) <=> GDP. Guanosine 3',5'-bis(diphosphate) + H2O <=> GDP + Diphosphate (R00336, EC 3.1.7.2). Catalysed by GTP diphosphokinase / guanosine-3',5'-bis(diphosphate) 3'-diphosphatase: BN938_1208, BN938_0865.
GTP => dGTP. GTP + Formate <=> dGTP + CO2 + H2O (R11633, EC 1.1.98.6). Catalysed by ribonucleoside-triphosphate reductase (formate): BN938_2857.
IDP <=> ITP. ATP + IDP <=> ADP + ITP (R00722, EC 2.7.4.6). Catalysed by nucleoside-diphosphate kinase: BN938_2318.
ITP => IMP. ITP + H2O <=> IMP + Diphosphate (R00720, EC 3.6.1.66). Catalysed by XTP/dITP diphosphohydrolase: BN938_1675.
alpha-D-Ribose 1-phosphate <=> D-Ribose 5-phosphate (R01057, EC 5.4.2.2). Catalysed by phosphoglucomutase: BN938_3060.
XTP => Xanthosine 5'-phosphate. XTP + H2O <=> Xanthosine 5'-phosphate + Diphosphate (R02720, EC 3.6.1.66). Catalysed by XTP/dITP diphosphohydrolase: BN938_1675.
dIDP <=> dITP. ATP + dIDP <=> ADP + dITP (R03530, EC 2.7.4.6). Catalysed by nucleoside-diphosphate kinase: BN938_2318.
dITP => 2'-Deoxyinosine 5'-phosphate. dITP + H2O <=> 2'-Deoxyinosine 5'-phosphate + Diphosphate (R03531, EC 3.6.1.66). Catalysed by XTP/dITP diphosphohydrolase: BN938_1675.
3'-AMP => Adenosine. 3'-AMP + H2O <=> Adenosine + Orthophosphate (R01562, EC 3.1.3.6). Catalysed by 5'/3'-nucleotidase: BN938_2853.
Guanosine 3'-phosphate => Guanosine. Guanosine 3'-phosphate + H2O <=> Guanosine + Orthophosphate (R02148, EC 3.1.3.6). Catalysed by 5'/3'-nucleotidase: BN938_2853.
Sulfate => Adenylyl sulfate. ATP + Sulfate <=> Diphosphate + Adenylyl sulfate (R00529, EC 2.7.7.4). Catalysed by sulfate adenylyltransferase subunit 1: BN938_2741; sulfate adenylyltransferase subunit 2: BN938_2739.

Modules complete in this genome:
Adenine ribonucleotide biosynthesis, IMP => ADP,ATP (M00049)
Guanine ribonucleotide biosynthesis, IMP => GDP,GTP (M00050)
PRPP biosynthesis, ribose-5P => PRPP (M00005)
